Formaldehyde degradation in Rhizobium chutanense

Class: One-carbon metabolism. Proteins placed by automatic annotation (unreviewed entries).

Sub-pathway: formate from formaldehyde (glutathione route)
Step 1 of 3: S-(hydroxymethyl)glutathione synthase (EC 4.4.1.22). Genes: gfa (CO666_29710, A0A2A6J2Z8)
  S-(hydroxymethyl)glutathione = glutathione + formaldehyde [RHEA:22488]
